# Acarbose and validamycin biosynthesis - Corynebacterium freiburgense
KEGG pathway cfg00525
Organism: Corynebacterium freiburgense (Prokaryotes > Bacteria > Actinomycetota > Corynebacterium)
Genes are placed on KEGG's reference pathway by orthology. The organism may not use every step.
Class: Metabolism > Biosynthesis of other secondary metabolites

## Reactions
- D-Glucose 1-phosphate => dTDP-glucose. dTTP + D-Glucose 1-phosphate <=> Diphosphate + dTDP-glucose (R02328, EC 2.7.7.24). Catalysed by glucose-1-phosphate thymidylyltransferase: rmlA (CFREI_01345).
- dTDP-glucose => dTDP-4-oxo-6-deoxy-D-glucose. dTDP-glucose <=> dTDP-4-oxo-6-deoxy-D-glucose + H2O (R06513, EC 4.2.1.46). Catalysed by dTDP-glucose 4,6-dehydratase: rmlB (CFREI_01335).
